Pathway: Ubiquitin mediated proteolysis - Cryptococcus deneoformans JEC21
KEGG pathway cne04120
Organism: Cryptococcus deneoformans JEC21 (Eukaryotes > Fungi > Basidiomycetes > Tremellomycetes)
Genes are placed on KEGG's reference pathway by orthology. The organism may not use every step.
Class: Genetic Information Processing > Folding, sorting and degradation

Genes:
  CNK02620: ATP-dependent protein binding protein, putative [K08770]
  CNA03330: ubiquitin-carboxy extension protein fusion, putative [K02927]
  CND03060: ribosomal chaperone, putative [K02977]
  CNA01230: ubiquitin activating enzyme, putative [K03178; EC 6.2.1.45]
  CNN00720: SUMO activating enzyme, putative [K10684; EC 6.2.1.45]
  CNF00770: conserved hypothetical protein [K10685; EC 6.2.1.45]
  CNC02000: NEDD8 activating enzyme, putative [K10686; EC 6.2.1.64]
  CNA08010: ubiquitin-conjugating enzyme E2-17 kda, putative [K10573; EC 2.3.2.23]
  CNF02760: ubiquitin-conjugating enzyme E2-16 kda, putative [K06689; EC 2.3.2.23]
  CNF04270: ubiquitin conjugating enzyme, putative [K10575; EC 2.3.2.23]
  CNE03030: ubiquitin conjugating enzyme, putative [K04555; EC 2.3.2.23]
  CNJ00500: hypothetical protein [K10576; EC 2.3.2.23]
  CNI02210: ubiquitin-conjugating enzyme E2-18 kda, putative [K10577]
  CNE03270: ubiquitin conjugating enzyme, putative [K10578; EC 2.3.2.23]
  CNF02130: ubiquitin-conjugating enzyme E2-28.4KD, putative [K04554; EC 2.3.2.23]
  CNC05160: hypothetical protein [K04649; EC 2.3.2.23]
  CNJ01020: E2 ubiquitin-conjugating enzyme, putative [K10579; EC 2.3.2.34]
  CNE03880: conserved hypothetical protein [K10580; EC 2.3.2.23]
  CNF01270: conserved hypothetical protein [K10581; EC 2.3.2.24]
  CND04010: conserved hypothetical protein [K10583; EC 2.3.2.23]
  CNE04250: hypothetical protein [K10688; EC 2.3.2.23, 2.3.2.25]
  CNJ01540: hypothetical protein [K10589; EC 2.3.2.26]
  CND03680: conserved hypothetical protein [K10590; EC 2.3.2.26]
  CNH00220: ubiquitin-protein ligase, putative [K10591; EC 2.3.2.26]
  CNI01260: ubiquitin-protein ligase, putative [K10592; EC 2.3.2.26]
  CNL04300: hypothetical protein [K10597; EC 2.3.2.27]
  CNJ00200: conserved hypothetical protein [K10598; EC 5.2.1.8]
  CNC02380: nuclear matrix protein NMP200, putative [K10599; EC 2.3.2.27]
  CNM02250: chromosome condensation-related protein, putative [K04706; EC 2.3.2.-]
  CNH01290: conserved hypothetical protein [K10601; EC 2.3.2.27]
  CNB03140: ubiquitin-protein ligase, putative [K03868; EC 2.3.2.32]
  CNN01140: ubiquitin-protein ligase, putative [K03347]
  CNA08080: ubiquitin-protein ligase, putative [K03094]
  CNN01080: hypothetical protein [K03362]
  CNA06710: ubiquitin-protein ligase, putative [K03361]
  CNH03370: ubiquitin-protein ligase, putative [K03361]
  CNF02050: sulfur metabolite repression control protein, putative [K10259]
  CNH03480: ubiquitin-protein ligase, putative [K03360]
  CNA02410: transcriptional elongation regulator, putative [K03872]
  CNG04610: ubiquitin-protein ligase, putative [K03869]
  CNG04260: ubiquitin-protein ligase, putative [K10609]
  CNG03940: conserved hypothetical protein [K10610]
  CNA04200: ubiquitin-protein ligase, putative [K03358]
  CNN02340: ubiquitin-protein ligase, putative [K03349]
  CNI04330: cell division control protein, putative [K03363]
  CNG03780: conserved hypothetical protein [K03364]
  CNE03530: Negative regulator of mitosis, putative [K03348]
  CNA03050: ubiquitin-protein ligase, putative [K03350]
  CNI03720: expressed protein [K03351]
  CNC01460: expressed protein [K03352]
  CNE03820: Cell division control protein 16, putative [K03353]
  CNC05740: Cell division control protein 23, putative [K03355]
  CNF02340: conserved hypothetical protein [K03357]
